PpGpp biosynthesis in Vibrio superstes NBRC 103154

Class: Purine metabolism. Proteins placed by automatic annotation (unreviewed entries).

Sub-pathway: ppGpp from GDP
Step 1 of 1: guanosine-3',5'-bis(diphosphate) 3'-diphosphatase (EC 3.1.7.2). Genes: VSU01S_30240 (A0A511QTT9)
  guanosine 3',5'-bis(diphosphate) + H2O = GDP + diphosphate + H(+) [RHEA:14253]

Sub-pathway: ppGpp from GTP
Step 2 of 2: guanosine-5'-triphosphate,3'-diphosphate diphosphatase (EC 3.6.1.40). Genes: gppA (VSU01S_39640, A0A511QWG6)
  guanosine 3'-diphosphate 5'-triphosphate + H2O = guanosine 3',5'-bis(diphosphate) + phosphate + H(+) [RHEA:13073]
